Organism: Pedobacter changchengzhani. Proteins placed by automatic annotation (unreviewed entries).

Sub-pathway: XMP from IMP
Step 1 of 1: IMP dehydrogenase (EC 1.1.1.205). Genes: guaB (EZJ43_06515, A0A4R5MP66)
  IMP + NAD(+) + H2O = XMP + NADH + H(+) [RHEA:11708]

Pathway: XMP biosynthesis via de novo pathway (purine metabolism) in Pedobacter changchengzhani.
